Protein export - Aquitalea magnusonii
KEGG pathway amah03060
Organism: Aquitalea magnusonii (Prokaryotes > Bacteria > Betaproteobacteria > Aquitalea)
Genes are placed on KEGG's reference pathway by orthology. The organism may not use every step.
Class: Genetic Information Processing > Folding, sorting and degradation

## Genes
DLM_4412: preprotein translocase secY subunit [K03076]
DLM_4377: preprotein translocase subunit SecE [K03073]
DLM_2410: protein-export membrane protein SecD [K03072]
DLM_2411: protein-export membrane protein SecF [K03074]
DLM_2409: preprotein translocase subunit YajC [K03210]
DLM_4107: inner membrane protein translocase component YidC, long form [K03217]
DLM_4255: protein export cytoplasm protein SecA ATPase RNA helicase [K03070; EC 7.4.2.8]
DLM_0159: protein export cytoplasm chaperone protein SecB [K03071]
DLM_0076: signal recognition particle, subunit Ffh SRP54 [K03106; EC 3.6.5.4]
DLM_4367: signal recognition particle receptor protein FtsY [K03110]
DLM_3702: twin-arginine translocation protein TatA [K03116]
DLM_3701: twin-arginine translocation protein TatB [K03117]
DLM_3700: twin-arginine translocation protein TatC [K03118]
DLM_1443: signal peptidase I [K03100; EC 3.4.21.89]
DLM_3059: lipoprotein signal peptidase [K03101; EC 3.4.23.36]
